A KEGG organism pathway
Organism: Solibaculum mannosilyticum (Prokaryotes > Bacteria > Clostridia > Solibaculum)
Derived from the reference map by orthology, which does not show that the pathway is active here.
Only part of this genome's gene assignments is listed here.

Interactions and regulation (reference wiring, genes placed by orthology)
Key: -> activation, -| inhibition, => induced expression, =| repressed expression, --- binding, -+- dissociation, ..> indirect effect, -/- lost interaction, ... state change.
fruB is linked to beta-D-Fructose 1,6-bisphosphate (relation type not given)

Genes
fruB (C12CBH8_01520): 1-phosphofructokinase [K00882; EC 2.7.1.56]
C12CBH8_06540: hypothetical protein [K02784]
C12CBH8_09360: hypothetical protein [K02784]

The pathway described above: Phosphotransferase system (PTS) - Solibaculum mannosilyticum
KEGG pathway sman02060
Class: Environmental Information Processing > Membrane transport
